Polypeptide chain elongation in Desulfoprunum benzoelyticum

Class: Protein biosynthesis. Proteins placed by automatic annotation (unreviewed entries).

Other members. Genes: efp (HNQ81_000654, A0A840UU70)
